Organism: Marivibrio halodurans. Proteins placed by automatic annotation (unreviewed entries).

Sub-pathway: 7,8-dihydroneopterin triphosphate from GTP
Step 1 of 1: GTP cyclohydrolase I (EC 3.5.4.16). Genes: folE (KAJ83_18030, A0A8J7S8P1), folE (KAJ83_17720, A0A8J7SBA6)
  GTP + H2O = 7,8-dihydroneopterin 3'-triphosphate + formate + H(+) [RHEA:17473]

Pathway: 7,8-dihydroneopterin triphosphate biosynthesis (cofactor biosynthesis) in Marivibrio halodurans.
